# Cell cycle organisation > cell cycle control > cyclin-dependent regulation > cyclin activities

Organism: Avicennia marina
Source: MapMan bin assignment (PLAZA 5.0)

Cell cycle organisation > cell cycle control > cyclin-dependent regulation > cyclin activities > cyclin (CYCA) (6):
- MSTRG.1049
- MSTRG.13997
- MSTRG.1419
- MSTRG.22237
- MSTRG.25366
- MSTRG.25871

Cell cycle organisation > cell cycle control > cyclin-dependent regulation > cyclin activities > cyclin (CYL1) (1):
MSTRG.23735

Cell cycle organisation > cell cycle control > cyclin-dependent regulation > cyclin activities > cyclin (CYCB) (9):
MSTRG.12419, MSTRG.17650, MSTRG.19783, MSTRG.21319, MSTRG.22103, MSTRG.24494, MSTRG.2740, MSTRG.7083, MSTRG.980

Cell cycle organisation > cell cycle control > cyclin-dependent regulation > cyclin activities > cyclin (CYCC) (2):
MSTRG.17987, MSTRG.20974

Cell cycle organisation > cell cycle control > cyclin-dependent regulation > cyclin activities > cyclin (CYCD) (20):
- MSTRG.1055
- MSTRG.15370
- MSTRG.15700
- MSTRG.16675
- MSTRG.16722
- MSTRG.20177
- MSTRG.22249
- MSTRG.23717
- MSTRG.2380
- MSTRG.24342
- MSTRG.25067
- MSTRG.2593
- MSTRG.27739
- MSTRG.2854
- MSTRG.3441
- MSTRG.3469
- MSTRG.3746
- MSTRG.5349
- MSTRG.617
- MSTRG.7877

Cell cycle organisation > cell cycle control > cyclin-dependent regulation > cyclin activities > cyclin (CYCH) (1):
- MSTRG.6641

Cell cycle organisation > cell cycle control > cyclin-dependent regulation > cyclin activities > cyclin (CYCJ) (1):
MSTRG.8107

Cell cycle organisation > cell cycle control > cyclin-dependent regulation > cyclin activities > cyclin (CYCP) (9):
MSTRG.12289, MSTRG.12564, MSTRG.17120, MSTRG.17156, MSTRG.18235, MSTRG.20672, MSTRG.21559, MSTRG.28146, MSTRG.4938

Cell cycle organisation > cell cycle control > cyclin-dependent regulation > cyclin activities > cyclin (CYCL) (1):
MSTRG.18261

Cell cycle organisation > cell cycle control > cyclin-dependent regulation > cyclin activities > cyclin (CYCT) (6):
- MSTRG.7900
- MSTRG.596
- MSTRG.2393
- MSTRG.12452
- MSTRG.1253
- MSTRG.24746

Identifier: 13.1.1.1
Parent bin: Cell cycle organisation > cell cycle control > cyclin-dependent regulation
Child terms with annotated genes: Cell cycle organisation > cell cycle control > cyclin-dependent regulation > cyclin activities > cyclin (CYCA) (6); Cell cycle organisation > cell cycle control > cyclin-dependent regulation > cyclin activities > cyclin (CYL1) (1); Cell cycle organisation > cell cycle control > cyclin-dependent regulation > cyclin activities > cyclin (CYCB) (9); Cell cycle organisation > cell cycle control > cyclin-dependent regulation > cyclin activities > cyclin (CYCC) (2); Cell cycle organisation > cell cycle control > cyclin-dependent regulation > cyclin activities > cyclin (CYCD) (20); Cell cycle organisation > cell cycle control > cyclin-dependent regulation > cyclin activities > cyclin (CYCH) (1); Cell cycle organisation > cell cycle control > cyclin-dependent regulation > cyclin activities > cyclin (CYCJ) (1); Cell cycle organisation > cell cycle control > cyclin-dependent regulation > cyclin activities > cyclin (CYCP) (9); Cell cycle organisation > cell cycle control > cyclin-dependent regulation > cyclin activities > cyclin (CYCL) (1); Cell cycle organisation > cell cycle control > cyclin-dependent regulation > cyclin activities > cyclin (CYCT) (6)
